L-threonine biosynthesis in Hornefia butyriciproducens

Class: Amino-acid biosynthesis. Proteins placed by automatic annotation (unreviewed entries).

Sub-pathway: L-threonine from L-aspartate
Step 1 of 5: aspartate kinase (EC 2.7.2.4). Genes: FYJ64_10460 (A0A6L5Y7R6)
  L-aspartate + ATP = 4-phospho-L-aspartate + ADP [RHEA:23776]
Step 3 of 5: homoserine dehydrogenase (EC 1.1.1.3). Genes: FYJ64_02945 (A0A6L5Y424), FYJ64_00615 (A0A6L5Y497)
  L-homoserine + NADP(+) = L-aspartate 4-semialdehyde + NADPH + H(+) [RHEA:15761]

Not placed at a step:
Member: homoserine O-acetyltransferase (EC 2.3.1.31). Genes: metA (FYJ64_05760, A0A6L5Y5N4)
  L-homoserine + acetyl-CoA = O-acetyl-L-homoserine + CoA [RHEA:13701]
Other members. Genes: asd (FYJ64_07075, A0A6L5Y693)
